Lipopolysaccharide biosynthesis in unclassified Bacteroides (metagenomic species pangenome msp_0799)
Subsystem of Gut microbiome atlas model msp_0799, a genome-scale metabolic model of unclassified Bacteroides (metagenomic species pangenome msp_0799). It holds 9 reactions.
The model file names no subsystems; reactions are grouped by the subsystem or pathway that their identifiers have in BiGG, VMH, KEGG or MetaCyc, so a group may be only a fragment of its pathway.

reaction | equation | compartment | EC | gene rule | PMID
rxn02331: 2-Dehydro-3-deoxy-D-octonate-8-phosphate | H2O + Phosphoenolpyruvate + D-Arabinose5-phosphate => Phosphate + H+ + 3-Deoxy-D-manno-octulosonate8-phosphate | cytosol | 2.5.1.55, 4.1.2.16 | - | -
rxn02404: 3-Deoxy-D-manno-octulosonate-8-phosphate 8-phosphohydrolase | H2O + 3-Deoxy-D-manno-octulosonate8-phosphate => Phosphate + H+ + KDO | cytosol | 3.1.3.45 | - | -
rxn06729: (R)-3-Hydroxytetradecanoly-[acyl-carrier-protein]:UDP-N-acetyl- | UDP-N-acetylglucosamine + HMA => UDP-3-O-(beta-hydroxymyristoyl)-N-acetylglucosamine + ACP | cytosol | 2.3.1.129 | - | -
rxn03146: UDP-3-O-acetylglucosamine deacetylase | H2O + UDP-3-O-(beta-hydroxymyristoyl)-N-acetylglucosamine => Acetate + UDP-3-O-(beta-hydroxymyristoyl)-D-glucosamine | cytosol | 3.5.1.- | - | -
rxn06723: UDP-3-O-(3-hydroxymyristoyl)glucosamine acyltransferase | UDP-3-O-(beta-hydroxymyristoyl)-D-glucosamine + HMA => H+ + UDP-2,3-bis(3-hydroxytetradecanoyl)glucosamine + ACP | cytosol | 2.3.1.- | - | -
rxn03130: UDP-2,3-bis(3-hydroxytetradecanoyl)glucosamine diphosphatase | H2O + UDP-2,3-bis(3-hydroxytetradecanoyl)glucosamine => UMP + Lipid X | cytosol | 3.6.1.- | - | -
rxn03159: UDP-2,3-bis(3-hydroxytetradecanoyl)-beta-D-glucosamine:2,3-bis-(3- | UDP-2,3-bis(3-hydroxytetradecanoyl)glucosamine + Lipid X <=> UDP + Lipid A disaccharide | cytosol | 2.4.1.182 | - | -
rxn03181: ATP:2,3,2',3'-tetrakis(3-hydroxytetradecanoyl)-D-glucosaminyl-beta- | ATP + Lipid A disaccharide => ADP + Lipid IV(A) | cytosol | 2.7.1.130 | - | -
rxn06865: Endotoxin Synthesis (lauroyl transferase) | kdo2-lipid iva + Dodecanoyl-ACP => Lauroyl-KDO2-lipid IV(A) + ACP | cytosol | 2.3.1.- | - | -